Archaeal ribosomal proteins in Sedimentibacter zth1

Genome GCF_017352195.1 (Tissierellia); 2 of 33 orthologous groups present.

- Rpl7Ae, Ribosomal protein L7Ae (RNA K-turn-binding protein) (COG1358): JYG23_RS00500 (WP_207236511.1, 80 aa), JYG23_RS03565 (WP_207237136.1, 98 aa)
- RPL14A, Ribosomal protein L14E/L6E/L27E (COG2163): JYG23_RS00660 (WP_207236542.1, 94 aa)
Not found in this genome: RPP1A (COG2058), RPL13 (COG4352), RPL15A (COG1632), RPL18A (COG1727), RPL19A (COG2147), RPL20A (COG2157), RPL21A (COG2139), RPL24A (COG2075), RPL30E (COG1911), RPL31A (COG2097), Rpl32e (COG1717), RPL34A (COG2174), Rpl35A (COG2451), RPL43A (COG1997), RPL37A (COG2126), RPL39 (COG2167), RPL40A (COG1552), RPL42A (COG1631), RPS3A (COG1890), RPS4A (COG1471), RPS6A (COG2125), RPS8A (COG2007), RPS17A (COG1383), RPS19A (COG2238), RPS24A (COG2004), RPS25 (COG4901), RPS26B (COG4830), RPS27ae (COG1998), RPS27A (COG2051), RPS28A (COG2053), RPS30 (COG4919)
